One subsystem of Path2Models BMID000000140833, a genome-scale metabolic model of Populus trichocarpa: 1 reaction and 1 gene.
The model assigns no subsystems; reactions are grouped by the KEGG pathway of their KEGG reaction, so a group may be only a fragment of its pathway. Arrows are two-way because the pipeline did not curate directions.

- indole + D-glyceraldehyde 3-phosphate ⇌ (1S,2R)-1-C-(indol-3-yl)glycerol 3-phosphate(2-) in the intracellular. (1S,2R)-1-C-(indol-3-yl)glycerol 3-phosphate D-glyceraldehyde-3-phosphate-lyase (EC 4.1.2.8, 4.2.1.20), encoded by POPTR_818693.

Subsystem: Benzoxazinoid biosynthesis